EMBL GEMs Diaphorobacter polyhydroxybutyrativorans SL 205: Valine, leucine and isoleucine degradation
Organism: Diaphorobacter polyhydroxybutyrativorans SL 205
5 reactions and 4 genes.
The model file names no subsystems; reactions are grouped by the subsystem or pathway that their identifiers have in BiGG, VMH, KEGG or MetaCyc, so a group may be only a fragment of its pathway.

1. 3-hydroxyacyl-CoA dehydratase (3-hydroxyisobutyryl-CoA) (mitochondria) (ECOAH12), EC 4.2.1.17
   H2O + 2-Methylprop-2-enoyl-CoA → (S)-3-Hydroxyisobutyryl-CoA  (cytosol)

2. 2 Methylprop 2 enoyl CoA  2 Methylbut 2 enoyl CoA (ECOAH9ir), EC 4.2.1.17
   H2O + Trans-2-Methylbut-2-enoyl-CoA ⇌ (S)-3-Hydroxy-2-methylbutyryl-CoA  (cytosol)
   Genes: BA022_RS05765

3. 3 hydroxyacyl CoA dehydrogenase  2 Methylacetoacetyl CoA (HACD9), EC 1.1.1.35
   NAD+ + (S)-3-Hydroxy-2-methylbutyryl-CoA ⇌ H+ + NADH + 2-Methyl-3-acetoacetyl-CoA  (cytosol)
   Genes: BA022_RS12330

4. 2-Methylacetyl-CoA thiolase (MACCOAT), EC 2.3.1.9
   CoA + 2-Methyl-3-acetoacetyl-CoA → Acetyl-CoA + Propanoyl-CoA  (cytosol)
   Genes: BA022_RS12325 or BA022_RS03895

5. 2-oxoisovalerate dehydrogenase (acylating; 3-methyl-2-oxopentanoate) (OIVD3), EC 1.2.1.25
   (S)-3-Methyl-2-oxopentanoate + CoA + NAD+ → CO2 + NADH + 2-Methylbutanoyl-CoA  (cytosol)

Genes: BA022_RS05765, BA022_RS12330, BA022_RS12325, BA022_RS03895